FMN biosynthesis in Natrinema halophilum

Class: Cofactor biosynthesis. Proteins placed by automatic annotation (unreviewed entries).

Sub-pathway: FMN from riboflavin (CTP route)
Step 1 of 1: CTP-dependent riboflavin kinase (EC 2.7.1.161). Genes: ribK (HYG82_08295, A0A7D5GRY8)
  riboflavin + CTP = CDP + FMN + H(+) [RHEA:25021]
